MapMan bin: Solute transport > carrier-mediated transport > MFS superfamily > SP family > polyol/monosaccharide transporter (PLT)
Species: Solanum lycopersicum
Database: MapMan bin assignment (PLAZA 5.0)
Identifier: 24.2.2.1.7
Parent bin: Solute transport > carrier-mediated transport > MFS superfamily > SP family

Genes assigned to this bin (7):
- LOC101254570 (polyol/monosaccharide transporter 3)
- Solyc02g062860.3
- Solyc02g062890.3
- LOC101264782 (probable polyol transporter 4)
- LOC101247786 (probable polyol transporter 6)
- LOC101248215 (polyol transporter 5-like)
- PMT5 (polyol transporter 5-like)
